Organism: Avicennia marina
Source: MapMan bin assignment (PLAZA 5.0)

Genes assigned to this bin (2):
- MSTRG.24071
- MSTRG.3108

MapMan bin: Coenzyme metabolism > iron-sulfur cluster assembly machinery > cytosolic CIA system > assembly phase > scaffold protein (NBP35)
Identifier: 7.11.3.1.2
Parent bin: Coenzyme metabolism > iron-sulfur cluster assembly machinery > cytosolic CIA system > assembly phase
